Organism: Marinomonas polaris DSM 16579. Proteins placed by automatic annotation (unreviewed entries).

Sub-pathway: 7,8-dihydroneopterin triphosphate from GTP
Step 1 of 1: GTP cyclohydrolase I (EC 3.5.4.16). Genes: folE (SAMN02745753_03559, A0A1M5I8L4)
  GTP + H2O = 7,8-dihydroneopterin 3'-triphosphate + formate + H(+) [RHEA:17473]

Pathway: 7,8-dihydroneopterin triphosphate biosynthesis (cofactor biosynthesis) in Marinomonas polaris DSM 16579.
